L-isoleucine biosynthesis in Obba rivulosa

Class: Amino-acid biosynthesis. Proteins placed by automatic annotation (unreviewed entries).

Sub-pathway: 2-oxobutanoate from L-threonine
Step 1 of 1: threonine ammonia-lyase (EC 4.3.1.19). Genes: OBBRIDRAFT_817625 (A0A8E2J3D0)
  L-threonine = 2-oxobutanoate + NH4(+) [RHEA:22108]

Sub-pathway: L-isoleucine from 2-oxobutanoate
Step 1 of 4: acetolactate synthase (EC 2.2.1.6). Genes: OBBRIDRAFT_724096 (A0A8E2DQE7)
  2 pyruvate + H(+) = (2S)-2-acetolactate + CO2 [RHEA:25249]
Step 2 of 4: ketol-acid reductoisomerase (NADP(+)) (EC 1.1.1.86); ketol-acid reductoisomerase [NAD(P)(+)] (EC 1.1.1.383). Genes: OBBRIDRAFT_793416 (A0A8E2DKR8)
  (2R)-2,3-dihydroxy-3-methylbutanoate + NADP(+) = (2S)-2-acetolactate + NADPH + H(+) [RHEA:22068]
  (2R,3R)-2,3-dihydroxy-3-methylpentanoate + NADP(+) = (S)-2-ethyl-2-hydroxy-3-oxobutanoate + NADPH + H(+) [RHEA:13493]
Step 3 of 4: dihydroxy-acid dehydratase (EC 4.2.1.9). Genes: OBBRIDRAFT_792282 (A0A8E2B050)
  (2R)-2,3-dihydroxy-3-methylbutanoate = 3-methyl-2-oxobutanoate + H2O [RHEA:24809]
  (2R,3R)-2,3-dihydroxy-3-methylpentanoate = (S)-3-methyl-2-oxopentanoate + H2O [RHEA:27694]
Step 3 of 4: dihydroxy-acid dehydratase (EC 4.2.1.9). Genes: OBBRIDRAFT_818882 (A0A8E2AY03)
  (2R,3R)-2,3-dihydroxy-3-methylpentanoate = (S)-3-methyl-2-oxopentanoate + H2O [RHEA:27694]
  (2R)-2,3-dihydroxy-3-methylbutanoate = 3-methyl-2-oxobutanoate + H2O [RHEA:24809]

Not placed at a step:
Other members. Genes: OBBRIDRAFT_890495 (A0A8E2AR50), OBBRIDRAFT_787591 (A0A8E2J847)
